Pathway: Propanoate metabolism - Luteimonas chenhongjianii
KEGG pathway lum00640
Organism: Luteimonas chenhongjianii (Prokaryotes > Bacteria > other Gammaproteobacteria > Luteimonas)
Projected from a reference pathway through KEGG orthologs, so not all of it need apply to this organism.
Only part of this genome's gene assignments is listed here.
Class: Metabolism > Carbohydrate metabolism

[Reactions]
  Oxaloacetate + Propanoyl-CoA <=> 2-Methylcitrate. 2-Methylcitrate + CoA <=> Propanoyl-CoA + Oxaloacetate + H2O (R00931, EC 2.3.3.5). Catalysed by 2-methylcitrate synthase: CNR27_06385.
  2-Methylcitrate => 2-Methyl-trans-aconitate. 2-Methylcitrate <=> 2-Methyl-trans-aconitate + H2O (R11263, EC 4.2.1.117). Catalysed by 2-methylcitrate dehydratase (2-methyl-trans-aconitate forming): acnD (CNR27_06390).
  2-Methyl-trans-aconitate <=> (Z)-But-2-ene-1,2,3-tricarboxylate (R11264, EC 5.3.3.-). Catalysed by 2-methylaconitate isomerase: prpF (CNR27_06395).
  (Z)-But-2-ene-1,2,3-tricarboxylate <=> (2S,3R)-3-Hydroxybutane-1,2,3-tricarboxylate. (2S,3R)-3-Hydroxybutane-1,2,3-tricarboxylate <=> (Z)-But-2-ene-1,2,3-tricarboxylate + H2O (R04425, EC 4.2.1.99). Catalysed by aconitate hydratase 2 / 2-methylisocitrate dehydratase: CNR27_09515; aconitate hydratase A / 2-methylisocitrate dehydratase: acnA (CNR27_09500).
  Propanoyl-CoA <=> Propionyladenylate. Propionyladenylate + CoA <=> AMP + Propanoyl-CoA (R00926, EC 6.2.1.1, 6.2.1.17). Catalysed by acetyl-CoA synthetase: acs (CNR27_00945); propionyl-CoA synthetase: prpE (CNR27_06365).
  Propionyladenylate <=> Propanoate. ATP + Propanoate <=> Diphosphate + Propionyladenylate (R01354, EC 6.2.1.1, 6.2.1.17). Catalysed by acetyl-CoA synthetase: acs; propionyl-CoA synthetase: prpE.
  Thiamin diphosphate + 2-Oxobutanoate => 2-(alpha-Hydroxypropyl)thiamine diphosphate. 2-Oxobutanoate + Thiamin diphosphate <=> 2-(alpha-Hydroxypropyl)thiamine diphosphate + CO2 (R10996, EC 1.2.4.4). Catalysed by 2-oxoisovalerate dehydrogenase E1 component subunit alpha: pdhA (CNR27_00020); 2-oxoisovalerate dehydrogenase E1 component subunit beta: CNR27_00025.
  2-(alpha-Hydroxypropyl)thiamine diphosphate + Enzyme N6-(lipoyl)lysine <=> Enzyme N6-(S-propyldihydrolipoyl)lysine + Thiamin diphosphate (R10997, EC 1.2.4.4). Catalysed by 2-oxoisovalerate dehydrogenase E1 component subunit alpha: pdhA; 2-oxoisovalerate dehydrogenase E1 component subunit beta: CNR27_00025.
  Enzyme N6-(dihydrolipoyl)lysine => Enzyme N6-(lipoyl)lysine. Enzyme N6-(dihydrolipoyl)lysine + NAD+ <=> Enzyme N6-(lipoyl)lysine + NADH + H+ (R07618, EC 1.8.1.4). Catalysed by dihydrolipoyl dehydrogenase: lpdA (CNR27_00505), lpdA (CNR27_10145).
  Propanoate <=> Propanoyl phosphate. ATP + Propanoate <=> ADP + Propanoyl phosphate (R01353, EC 2.7.2.1). Catalysed by acetate kinase: CNR27_10940.
  Propenoyl-CoA => Propanoyl-CoA. Propanoyl-CoA + NADP+ <=> Propenoyl-CoA + NADPH + H+ (R00919, EC 1.3.1.-). Catalysed by acrylyl-CoA reductase (NADPH): CNR27_10135.
  Acetyl-CoA => Malonyl-CoA. ATP + Acetyl-CoA + HCO3- <=> ADP + Orthophosphate + Malonyl-CoA (R00742, EC 6.4.1.2). Catalysed by acetyl-CoA carboxylase, biotin carboxylase subunit: accC (CNR27_04875); acetyl-CoA carboxylase carboxyl transferase subunit beta: CNR27_06985; acetyl-CoA carboxylase biotin carboxyl carrier protein: accB (CNR27_04880).
  Succinate <=> Succinyl-CoA. ATP + Succinate + CoA <=> ADP + Orthophosphate + Succinyl-CoA (R00405, EC 6.2.1.5). Catalysed by succinyl-CoA synthetase alpha subunit: CNR27_05365; succinyl-CoA synthetase beta subunit: CNR27_05360.

[Modules complete in this genome]
  Methylcitrate cycle (M00982)
